Gluconeogenesis in Pseudopuniceibacterium antarcticum HQ09

Genome GCF_014899185.1 (Alphaproteobacteria); 4 of 6 orthologous groups present.

- PpsA, Phosphoenolpyruvate synthase/pyruvate phosphate dikinase (COG0574; EC 2.7.9.1;EC 2.7.9.2): F3W81_RS09560 (WP_193083353.1, 854 aa)
  pyruvate + phosphate + ATP = phosphoenolpyruvate + AMP + diphosphate + H(+); pyruvate + ATP + H2O = phosphoenolpyruvate + AMP + phosphate + 2 H(+)
- PckA, Phosphoenolpyruvate carboxykinase, ATP-dependent (COG1866; EC 4.1.1.49): F3W81_RS12655 (WP_193079515.1, 532 aa)
  oxaloacetate + ATP = phosphoenolpyruvate + ADP + CO2
- Fbp, Fructose-1,6-bisphosphatase (COG0158; EC 3.1.3.11): F3W81_RS13475 (WP_193079657.1, 313 aa)
  beta-D-fructose 1,6-bisphosphate + H2O = beta-D-fructose 6-phosphate + phosphate
- SuhB, Archaeal fructose-1,6-bisphosphatase (COG0483; EC 3.1.3.11): F3W81_RS08580 (WP_193083177.1, 262 aa), F3W81_RS12515 (WP_193079489.1, 267 aa), F3W81_RS16020 (WP_193080191.1, 283 aa)
  beta-D-fructose 1,6-bisphosphate + H2O = beta-D-fructose 6-phosphate + phosphate
Not found in this genome: PckG (COG1274), FbpC (COG3855)
